A KEGG organism pathway
Organism: Cricetulus griseus (Chinese hamster) (Eukaryotes > Animals > Mammals > Rodents)
Projected from a reference pathway through KEGG orthologs, so not all of it need apply to this organism.

Interactions and regulation (reference wiring, genes placed by orthology):
Key: -> activation, -| inhibition, => induced expression, =| repressed expression, --- binding, -+- dissociation, ..> indirect effect, -/- lost interaction, ... state change.
Endoxifen -| Esr1/Esr2
Fulvestrant (JAN/USP/INN) -| Esr1/Esr2
Estradiol-17beta -/- Esr1/Esr2
Esr1/Esr2 --- Ncoa3/Med1/Carm1
Estradiol-17beta -> Gper1
Gper1 -> Gnas/103158534 [GNAS]
Gnas/103158534 [GNAS] -> Src; Adcy1 group (Adcy1, Adcy2, Adcy3, Adcy4, Adcy5, Adcy6, Adcy7, Adcy9, 113837458 [ADCY8])
Src -> Mmp2/Mmp9
Mmp2/Mmp9 -> Hbegf
Hbegf -> Hbegf
Hbegf -> Egfr
Egfr -> Shc1 group (Shc1, Shc2, Shc3, Shc4); Pik3ca group (Pik3ca, Pik3cb, Pik3cd, Pik3r1, Pik3r2, 100774067 [PIK3R1_2_3])
Shc1 group -> Grb2
Grb2 -> Sos1/Sos2
Sos1/Sos2 -> Hras group (Hras, Kras, Nras, 100771078 [KRAS], 113837633 [KRAS], 113837935 [KRAS], 113837956 [KRAS], 113837960 [KRAS], 113838098 [KRAS], 113838146 [KRAS], 113838228 [KRAS], 113838326 [KRAS], 113838417 [KRAS], 113838488 [KRAS], 113838583 [KRAS], 113838653 [KRAS], 113838676 [KRAS], 113838679 [KRAS], 113838692 [KRAS], 113838722 [KRAS], 113838746 [KRAS], 113838796 [KRAS], 113838818 [KRAS], 113838871 [KRAS], 113838872 [KRAS], 113838876 [KRAS], 113838892 [KRAS], 113838898 [KRAS], 113838914 [KRAS], 113838921 [KRAS], 113838942 [KRAS], 113838943 [KRAS], 113839007 [KRAS], 113839011 [KRAS], 113839127 [KRAS], 118239746 [KRAS], 118239767 [KRAS], 118239768 [KRAS], 118239770 [KRAS], 118239801 [KRAS], 118239825 [KRAS])
Hras group -> Araf/Braf/Raf1
Araf/Braf/Raf1 -> Map2k1 group (Map2k1, Map2k2, 103158537 [MAP2K1], 113835540 [MAP2K1]) (phosphorylation)
Map2k1 group -> Mapk3/Mapk1 (phosphorylation)
Mapk3/Mapk1 -> 113834001 [JUN]; Fos (phosphorylation)
Pik3ca group -> Akt3/Akt2/Akt1 (indirect effect)
Akt3/Akt2/Akt1 -> Mtor (indirect effect)
Mtor -> Rps6kb1/Rps6kb2
Rps6kb1/Rps6kb2 -> Ncoa3/Med1/Carm1; Esr1/Esr2; Fos/Sp1/113834001 [JUN] (phosphorylation)
Ncoa3/Med1/Carm1 --- Fos/Sp1/113834001 [JUN]
Adcy1 group -> 3',5'-Cyclic AMP
3',5'-Cyclic AMP -> Prkacb/Prkaca
Prkacb/Prkaca -| Araf/Braf/Raf1 (phosphorylation)
Prkacb/Prkaca -> Esr1/Esr2; Ncoa3/Med1/Carm1; Fos/Sp1/113834001 [JUN]; Rps6kb1/Rps6kb2 (phosphorylation)
Esr1/Esr2 --- Ncor1
Igf1 -> Igf1r
Igf1r -> Shc1 group; Pik3ca group
Gper1 --- Ptk2; Src
Ptk2 --- Src
Ptk2 -> Pik3ca group
Tamoxifen (INN) -> Gper1
Erbb2 -> Shc1 group; Pik3ca group
Ncoa3/Med1/Carm1 --- Src
Src -> Esr1/Esr2; Ncoa3/Med1/Carm1; Fos/Sp1/113834001 [JUN] (phosphorylation)
Mapk14 group (Mapk14, Mapk12, Mapk11, Mapk13) -> Esr1/Esr2; Ncoa3/Med1/Carm1; Fos/Sp1/113834001 [JUN] (phosphorylation)
Jag1/Jag2 -> Notch1 group (Notch1, Notch2, Notch3, Notch4)
Bcl2 -| Bax; Bad; Bik
Mapk9/Mapk8/100754361 [JNK] -> Esr1/Esr2; Ncoa3/Med1/Carm1; Fos/Sp1/113834001 [JUN] (phosphorylation)
Mdm2 -| Tp53
Tp53 -> 100764983 [CDKN2A]; Cdkn2c; Cdkn1a; Cdkn1b
Cdkn1a -| Cdk4
Cdk4 -| Rb1
Rb1 -| E2f1/E2f2/E2f3
100764983 [CDKN2A] -| Cdk4
Cdkn1b -| Cdk4
Cdkn2c -| Cdk4
Ccnd1 -> Cdk4
Dll1/Dll4/Dll3 -> Notch1 group

Genes:
Pik3ca (100689251): phosphatidylinositol 4,5-bisphosphate 3-kinase catalytic subunit alpha isoform isoform X1 [K00922; EC 2.7.1.153]
Pik3cb (100689252): phosphatidylinositol 4,5-bisphosphate 3-kinase catalytic subunit beta isoform isoform X2 [K00922; EC 2.7.1.153]
Pik3cd (100769225): phosphatidylinositol 4,5-bisphosphate 3-kinase catalytic subunit delta isoform isoform X2 [K00922; EC 2.7.1.153]
Mmp2 (100774744): 72 kDa type IV collagenase [K01398; EC 3.4.24.24]
Mmp9 (100770707): matrix metalloproteinase-9 [K01403; EC 3.4.24.35]
Cdk4 (100760122): cyclin-dependent kinase 4 [K02089; EC 2.7.11.22]
Bad (100760426): bcl2-associated agonist of cell death isoform X2 [K02158]
Bax (100689032): apoptosis regulator BAX [K02159]
Bcl2 (100774873): apoptosis regulator Bcl-2 isoform X3 [K02161]
Notch1 (100761880): neurogenic locus notch homolog protein 1 isoform X2 [K02599]
Pik3r1 (100750761): phosphatidylinositol 3-kinase regulatory subunit alpha isoform X1 [K02649]
Pik3r2 (100771181): phosphatidylinositol 3-kinase regulatory subunit beta isoform X2 [K02649]
100774067: phosphatidylinositol 3-kinase regulatory subunit gamma isoform X1 [K02649]
Hras (100773737): GTPase HRas isoform X2 [K02833]
Sos1 (100757521): son of sevenless homolog 1 isoform X2 [K03099]
Sos2 (100769325): son of sevenless homolog 2 isoform X3 [K03099]
Gper1 (100767871): G-protein coupled estrogen receptor 1 [K04246]
Prkacb (100767097): cAMP-dependent protein kinase catalytic subunit beta isoform X2 [K04345; EC 2.7.11.11]
Prkaca (100768997): cAMP-dependent protein kinase catalytic subunit alpha isoform X2 [K04345; EC 2.7.11.11]
Egfr (100774580): epidermal growth factor receptor isoform X1 [K04361; EC 2.7.10.1]
Grb2 (100769627): growth factor receptor-bound protein 2 isoform X1 [K04364]
Braf (100771486): LOW QUALITY PROTEIN: serine/threonine-protein kinase B-raf isoform X6 [K04365; EC 2.7.11.1]
Raf1 (100769018): RAF proto-oncogene serine/threonine-protein kinase [K04366; EC 2.7.11.1]
Map2k1 (100689403): dual specificity mitogen-activated protein kinase kinase 1 [K04368; EC 2.7.12.2]
103158537: Unknown dual specificity mitogen-activated protein kinase kinase 1-like isoform X2 [K04368; EC 2.7.12.2]
113835540: dual specificity mitogen-activated protein kinase kinase 1-like isoform X1 [K04368; EC 2.7.12.2]
Map2k2 (100774204): dual specificity mitogen-activated protein kinase kinase 2 isoform X2 [K04369; EC 2.7.12.2]
Mapk3 (100753149): mitogen-activated protein kinase 3 isoform X2 [K04371; EC 2.7.11.24]
Mapk1 (100759514): mitogen-activated protein kinase 1 isoform X2 [K04371; EC 2.7.11.24]
Fos (100689418): proto-oncogene c-Fos [K04379]
100754361: mitogen-activated protein kinase 10 isoform X5 [K04440; EC 2.7.11.24]
Mapk9 (100764964): mitogen-activated protein kinase 9 isoform X1 [K04440; EC 2.7.11.24]
Mapk8 (100771734): mitogen-activated protein kinase 8 isoform X1 [K04440; EC 2.7.11.24]
Mapk14 (100689104): mitogen-activated protein kinase 14 isoform X3 [K04441; EC 2.7.11.24]
Mapk12 (100754042): mitogen-activated protein kinase 12 isoform X1 [K04441; EC 2.7.11.24]
Mapk11 (100759172): mitogen-activated protein kinase 11 isoform X2 [K04441; EC 2.7.11.24]
Mapk13 (100763519): mitogen-activated protein kinase 13 isoform X2 [K04441; EC 2.7.11.24]
113834001: transcription factor AP-1 [K04448]
Tp53 (100682525): cellular tumor antigen p53 [K04451]
Akt3 (100752454): RAC-gamma serine/threonine-protein kinase [K04456; EC 2.7.11.1]
Akt2 (100768351): RAC-beta serine/threonine-protein kinase isoform X2 [K04456; EC 2.7.11.1]
Akt1 (100769460): RAC-alpha serine/threonine-protein kinase isoform X2 [K04456; EC 2.7.11.1]
Ccnd1 (100689063): G1/S-specific cyclin-D1 [K04503]
Gnas (100689067): guanine nucleotide-binding protein G(s) subunit alpha [K04632]
103158534: neuroendocrine secretory protein 55 [K04632]
Ncor1 (100760832): nuclear receptor corepressor 1 isoform X2 [K04650]
Sp1 (100767199): transcription factor Sp1 isoform X3 [K04684]
Rps6kb1 (100757513): ribosomal protein S6 kinase beta-1 isoform X1 [K04688; EC 2.7.11.1]
Rps6kb2 (100760227): ribosomal protein S6 kinase beta-2 [K04688; EC 2.7.11.1]
Erbb2 (100759983): receptor tyrosine-protein kinase erbB-2 isoform X1 [K05083; EC 2.7.10.1]
Igf1r (100768531): insulin-like growth factor 1 receptor isoform X2 [K05087; EC 2.7.10.1]
Igf1 (100751642): insulin-like growth factor I isoform X1 [K05459]
Abcb11 (100762480): bile salt export pump isoform X1 [K05664]
Src (100757188): proto-oncogene tyrosine-protein kinase Src isoform X2 [K05704; EC 2.7.10.2]
Ptk2 (100759464): focal adhesion kinase 1 isoform X5 [K05725; EC 2.7.10.2]
Carm1 (100771088): histone-arginine methyltransferase CARM1 isoform X2 [K05931; EC 2.1.1.319]
Dll1 (100750697): delta-like protein 1 [K06051]
Dll4 (100763048): delta-like protein 4 isoform X2 [K06051]
Dll3 (100773804): delta-like protein 3 isoform X2 [K06051]
Jag1 (100750525): protein jagged-1 isoform X3 [K06052]
Shc1 (100758936): SHC-transforming protein 1 isoform X1 [K06279]
Rb1 (100752928): LOW QUALITY PROTEIN: retinoblastoma-associated protein isoform X2 [K06618]
E2f3 (100754647): transcription factor E2F3 isoform X1 [K06620]
100764983: tumor suppressor ARF isoform X2 [K06621]
Cdkn2c (100774733): cyclin-dependent kinase 4 inhibitor C [K06622]
Cdkn1b (100689401): cyclin-dependent kinase inhibitor 1B [K06624]
Cdkn1a (103160601): cyclin-dependent kinase inhibitor 1 isoform X2 [K06625]
Mdm2 (100770120): E3 ubiquitin-protein ligase Mdm2 isoform X3 [K06643; EC 2.3.2.27]
Mtor (100755421): serine/threonine-protein kinase mTOR [K07203; EC 2.7.11.1]
Kras (100763178): GTPase KRas isoform X4 [K07827]
100771078: Unknown GTPase KRas-like isoform X2 [K07827]
113837633: Unknown GTPase KRas-like isoform X1 [K07827]
113837935: Unknown GTPase KRas-like isoform X2 [K07827]
113837956: Unknown GTPase KRas-like [K07827]
113837960: Unknown GTPase KRas-like [K07827]
113838098: Unknown GTPase KRas-like [K07827]
113838146: Unknown GTPase KRas-like isoform X1 [K07827]
113838228: Unknown GTPase KRas-like isoform X1 [K07827]
113838326: Unknown GTPase KRas-like [K07827]
113838417: Unknown GTPase KRas-like isoform X1 [K07827]
113838488: Unknown GTPase KRas-like [K07827]
113838583: Unknown GTPase KRas-like isoform X1 [K07827]
113838653: Unknown GTPase KRas-like isoform X2 [K07827]
113838676: Unknown GTPase KRas-like [K07827]
113838679: Unknown GTPase KRas-like isoform X1 [K07827]
113838692: Unknown GTPase KRas-like [K07827]
113838722: Unknown GTPase KRas-like isoform X1 [K07827]
113838746: Unknown GTPase KRas-like [K07827]
113838796: Unknown GTPase KRas-like isoform X1 [K07827]
113838818: Unknown GTPase KRas-like [K07827]
113838871: Unknown GTPase KRas-like [K07827]
113838872: Unknown GTPase KRas-like [K07827]
113838876: Unknown GTPase KRas-like [K07827]
113838892: Unknown GTPase KRas-like [K07827]
113838898: Unknown GTPase KRas-like [K07827]
113838914: Unknown GTPase KRas-like [K07827]
113838921: Unknown GTPase KRas-like [K07827]
113838942: Unknown GTPase KRas-like isoform X1 [K07827]
113838943: Unknown GTPase KRas-like isoform X1 [K07827]
113839007: Unknown GTPase HRas-like isoform X1 [K07827]
113839011: Unknown GTPase KRas-like [K07827]
113839127: Unknown GTPase KRas-like [K07827]
118239746: Unknown GTPase KRas-like isoform X1 [K07827]
118239767: Unknown GTPase KRas-like isoform X1 [K07827]
118239768: Unknown GTPase KRas-like [K07827]
118239770: Unknown GTPase KRas-like [K07827]
118239801: Unknown GTPase KRas-like [K07827]
118239825: Unknown GTPase KRas-like isoform X1 [K07827]
Nras (100757614): GTPase NRas [K07828]
Adcy1 (100764561): adenylate cyclase type 1 [K08041; EC 4.6.1.1]
Adcy2 (100773811): adenylate cyclase type 2 isoform X2 [K08042; EC 4.6.1.1]
Adcy3 (100770498): adenylate cyclase type 3 [K08043; EC 4.6.1.1]
Adcy4 (100768998): adenylate cyclase type 4 [K08044; EC 4.6.1.1]
Adcy5 (100765958): LOW QUALITY PROTEIN: adenylate cyclase type 5 isoform X2 [K08045; EC 4.6.1.1]
Adcy6 (100768368): adenylate cyclase type 6 isoform X1 [K08046; EC 4.6.1.1]
Adcy7 (100756132): adenylate cyclase type 7 isoform X1 [K08047; EC 4.6.1.1]
113837458: adenylate cyclase type 8 isoform X1 [K08048; EC 4.6.1.1]
Adcy9 (100751372): adenylate cyclase type 9 isoform X1 [K08049; EC 4.6.1.1]
Hbegf (100689423): proheparin-binding EGF-like growth factor isoform X2 [K08523]
Esr1 (100768474): estrogen receptor isoform X2 [K08550]
Esr2 (100763291): estrogen receptor beta isoform X2 [K08551]
Araf (100751432): serine/threonine-protein kinase A-Raf isoform X5 [K08845; EC 2.7.11.1]
E2f2 (100754522): transcription factor E2F2 isoform X2 [K09389]
Ncoa3 (100774568): nuclear receptor coactivator 3 isoform X1 [K11256; EC 2.3.1.48]
Med1 (100758159): mediator of RNA polymerase II transcription subunit 1 isoform X3 [K15144]
Shc2 (100761269): LOW QUALITY PROTEIN: SHC-transforming protein 2 [K17447]
Shc3 (100760879): SHC-transforming protein 3 isoform X2 [K17448]
Shc4 (100763505): SHC-transforming protein 4 isoform X2 [K17449]
E2f1 (100758556): LOW QUALITY PROTEIN: transcription factor E2F1 isoform X2 [K17454]
Bik (100768268): bcl-2-interacting killer [K18452]
Notch2 (100771788): neurogenic locus notch homolog protein 2 isoform X2 [K20994]
Notch3 (100753340): neurogenic locus notch homolog protein 3 isoform X3 [K20995]
Notch4 (100765940): LOW QUALITY PROTEIN: neurogenic locus notch homolog protein 4 isoform X2 [K20996]
Jag2 (100753300): protein jagged-2 isoform X2 [K21635]

Name of this pathway: Endocrine resistance - Cricetulus griseus (Chinese hamster)
KEGG pathway cge01522
Class: Human Diseases > Drug resistance: antineoplastic

Endocrine therapy is a key treatment strategy to control or eradicate hormone-responsive breast cancer. The most commonly used endocrine therapy agents are selective estrogen receptor modulators (SERMs, e.g. tamoxifen), estrogen synthesis inhibitors (e.g. aromatase inhibitors (AIs) such as anastrozole, letrozole, and exemestane), and selective estrogen receptor down-regulators (SERDs, e.g. fulvestrant). However, resistance to these agents has become a major clinical obstacle. Mechanisms of endocrine resistance include loss of ER-alpha expression, altered expression of coactivators or coregulators that play a critical role in ER-mediated gene transcription, ligand-independent growth factor signaling cascades that activate kinases and ER-phosphorylation, altered availability of active tamoxifen metabolites regulated by drug-metabolizing enzymes, such as CYP2D6, and deregulation of the cell cycle and apoptotic machinery.
